Tyrosine metabolism in Prevotella corporis DSM 18810 JCM 8529
Subsystem of EMBL GEMs Prevotella corporis DSM 18810 JCM 8529, a genome-scale metabolic model of Prevotella corporis DSM 18810 JCM 8529. It holds 6 reactions and 1 gene.
The model file names no subsystems; reactions are grouped by the subsystem or pathway that their identifiers have in BiGG, VMH, KEGG or MetaCyc, so a group may be only a fragment of its pathway.

1. 4 Hydroxyphenylpyruvateoxygen oxidoreductase (34HPPOR), EC 1.13.11.27
   3-(4-Hydroxyphenyl)pyruvate + O2 -> CO2 + Homogentisate  (cytosol)

2. Homogentisateoxygen 1 2 oxidoreductase  decyclizing (HGNTOR), EC 1.13.11.5
   O2 + Homogentisate -> H+ + 4 Maleylacetoacetate  (cytosol)

3. Maleylacetoacetate isomerase (MACACI), EC 5.2.1.2
   4 Maleylacetoacetate -> 4 Fumarylacetoacetate  (cytosol)

4. Fumarylacetoacetase (FUMAC), EC 3.7.1.2
   H2O + 4 Fumarylacetoacetate -> Acetoacetate + Fumarate + H+  (cytosol)

5. 5 carboxymethyl 2 hydroxymuconate delta isomerase (5CM2HMUDI), EC 5.3.3.10
   5-Carboxymethyl-2-hydroxymuconate -> 5-Carboxy-2-oxohept-3-enedioate  (cytosol)

6. 2-hydroxyhepta-2,4-diene-1,7-dioate isomerase (HHDDI)
   2-Hydroxyhepta-2-4-dienedioate <-> 2-Oxohept-3-ene-1,7-dioate  (cytosol)
   Genes: H515_RS0101960